# Nitrogen metabolism - Nostoc sphaeroides
KEGG pathway nsh00910
Organism: Nostoc sphaeroides (Prokaryotes > Bacteria > Cyanobacteriota > Nostoc)
Projected from a reference pathway through KEGG orthologs, so not all of it need apply to this organism.
Class: Metabolism > Energy metabolism

Assimilatory nitrate reduction, nitrate => ammonia (module M00531, complete in this genome)
Step 1: Nitrate => Nitrite. Nitrite + H2O + 2 Oxidized ferredoxin <=> Nitrate + 2 Reduced ferredoxin (R00791, EC 1.7.7.2). Catalysed by ferredoxin-nitrate reductase: GXM_06318.
Step 2: Nitrite => Ammonia. Ammonia + 2 H2O + 6 Oxidized ferredoxin <=> Nitrite + 6 Reduced ferredoxin + 6 H+ (R00790, EC 1.7.7.1). Catalysed by ferredoxin-nitrite reductase: GXM_05954, GXM_06315.

Further reactions
- Nitrogen => Ammonia. 16 ATP + Nitrogen + 8 Reduced ferredoxin + 8 H+ + 16 H2O <=> 16 Orthophosphate + 16 ADP + 8 Oxidized ferredoxin + 2 Ammonia + Hydrogen (R05185, EC 1.18.6.1). Catalysed by nitrogenase molybdenum-iron protein alpha chain: GXM_00820; nitrogenase iron protein NifH: GXM_00819, GXM_06259; nitrogenase molybdenum-iron protein beta chain: GXM_00848.
- Ammonia => L-Glutamine. ATP + L-Glutamate + Ammonia <=> ADP + Orthophosphate + L-Glutamine (R00253, EC 6.3.1.2). Catalysed by glutamine synthetase: GXM_01894.
- L-Glutamine => L-Glutamate. 2 L-Glutamate + 2 Oxidized ferredoxin <=> L-Glutamine + 2-Oxoglutarate + 2 Reduced ferredoxin + 2 H+ (R00021, EC 1.4.7.1). Catalysed by glutamate synthase (ferredoxin): GXM_03059.
- L-Glutamate <=> Ammonia. L-Glutamate + NAD+ + H2O <=> 2-Oxoglutarate + Ammonia + NADH + H+ (R00243, EC 1.4.1.3). Catalysed by glutamate dehydrogenase (NAD(P)+): GXM_04448.
- L-Glutamate <=> Ammonia. L-Glutamate + NADP+ + H2O <=> 2-Oxoglutarate + Ammonia + NADPH + H+ (R00248, EC 1.4.1.3). Catalysed by glutamate dehydrogenase (NAD(P)+): GXM_04448.
- CO2 => HCO3-. HCO3- + H+ <=> CO2 + H2O (R10092, EC 4.2.1.1). Catalysed by carbonic anhydrase: GXM_00429, GXM_05910, GXM_00999.

Other genes on the map
- GXM_06317: NRT, MFS transporter, NNP family, nitrate/nitrite transporter [K02575]
- GXM_04150: nrtA, nitrate/nitrite transport system substrate-binding protein [K15576]
- GXM_04151: nrtB, nitrate/nitrite transport system permease protein [K15577]
- GXM_04148: nrtC, nitrate/nitrite transport system ATP-binding protein [K15578; EC 7.3.2.4]

Modules complete in this genome
- Assimilatory nitrate reduction, nitrate => ammonia (M00531)
- Nitrogen fixation, nitrogen => ammonia (M00175)
